Organism: Nitrosococcus oceani ATCC 19707. Proteins placed by automatic annotation (unreviewed entries).

Member: cytochrome-c oxidase (EC 7.1.1.9). Genes: Noc_3046 (Q3J6Q9), Noc_1766 (Q3JAA8), Noc_1245 (Q3JBQ0)
  4 Fe(II)-[cytochrome c] + O2 + 8 H(+)(in) = 4 Fe(III)-[cytochrome c] + 2 H2O + 4 H(+)(out) [RHEA:11436]

Pathway: oxidative phosphorylation (energy metabolism) in Nitrosococcus oceani ATCC 19707.
